CTP biosynthesis via de novo pathway in Grimontia sedimenti

Class: Pyrimidine metabolism. Proteins placed by automatic annotation (unreviewed entries).

Sub-pathway: UDP from UMP (UMPK route)
Step 1 of 1: UMP kinase (EC 2.7.4.22). Genes: pyrH (G5S52_19660, A0A6M1RQI5)
  UMP + ATP = UDP + ADP [RHEA:24400]

Sub-pathway: CTP from UDP
Step 2 of 2: CTP synthase (glutamine hydrolyzing) (EC 6.3.4.2). Genes: pyrG (G5S52_21410, A0A6M1RII5)
  UTP + L-glutamine + ATP + H2O = CTP + L-glutamate + ADP + phosphate + 2 H(+) [RHEA:26426]
  L-glutamine + H2O = L-glutamate + NH4(+) [RHEA:15889]
  UTP + NH4(+) + ATP = CTP + ADP + phosphate + 2 H(+) [RHEA:16597]
